Pathway: Valine, leucine and isoleucine biosynthesis - Artibeus jamaicensis (Jamaican fruit-eating bat)
KEGG pathway ajm00290
Organism: Artibeus jamaicensis (Jamaican fruit-eating bat) (Eukaryotes > Animals > Mammals > Chiroptera)
The steps and any description are KEGG's general ones. This genome's genes are matched to them by orthology.
Class: Metabolism > Amino acid metabolism

Reactions:
* 3-Methyl-2-oxobutanoic acid => L-Valine. L-Valine + 2-Oxoglutarate <=> 3-Methyl-2-oxobutanoic acid + L-Glutamate (R01214, EC 2.6.1.42). Catalysed by branched-chain amino acid aminotransferase: BCAT2 (119043627), 119047942, BCAT1 (119048985).
* (S)-3-Methyl-2-oxopentanoic acid => L-Isoleucine. L-Isoleucine + 2-Oxoglutarate <=> (S)-3-Methyl-2-oxopentanoic acid + L-Glutamate (R02199, EC 2.6.1.42). Catalysed by branched-chain amino acid aminotransferase: BCAT2, 119047942, BCAT1.
* L-Threonine => 2-Oxobutanoate. L-Threonine <=> 2-Oxobutanoate + Ammonia (R00996, EC 4.3.1.19). Catalysed by L-serine/L-threonine ammonia-lyase: 119052698, SDSL (119057463), SDS (119057465).
* alpha-Isopropylmalate <=> 2-Isopropylmaleate. alpha-Isopropylmalate <=> 2-Isopropylmaleate + H2O (R03968, EC 4.2.1.33). Catalysed by 3-isopropylmalate dehydratase: 119044120.
* (2R,3S)-3-Isopropylmalate <=> 2-Isopropylmaleate. (2R,3S)-3-Isopropylmalate <=> 2-Isopropylmaleate + H2O (R04001, EC 4.2.1.33). Catalysed by 3-isopropylmalate dehydratase: 119044120.
* L-Leucine <=> 4-Methyl-2-oxopentanoate. L-Leucine + 2-Oxoglutarate <=> 4-Methyl-2-oxopentanoate + L-Glutamate (R01090, EC 2.6.1.42). Catalysed by branched-chain amino acid aminotransferase: BCAT2, 119047942, BCAT1.
